A KEGG organism pathway
Organism: Aerococcus urinae (Prokaryotes > Bacteria > Bacilli > Aerococcus)
Derived from the reference map by orthology, which does not show that the pathway is active here.
Only part of this genome's gene assignments is listed here.

## Reaction sequence 1
Step 1: Acetyl-CoA <=> Acetyl phosphate. Acetyl-CoA + Orthophosphate <=> CoA + Acetyl phosphate (R00230, EC 2.3.1.8). Catalysed by phosphate acetyltransferase: eutD (AWM73_06180).
Step 2: Acetyl phosphate <=> Acetate. ATP + Acetate <=> ADP + Acetyl phosphate (R00315, EC 2.7.2.1). Catalysed by acetate kinase: AWM73_04995.

## Further reactions
- Acetyl-CoA => Malonyl-CoA. ATP + Acetyl-CoA + HCO3- <=> ADP + Orthophosphate + Malonyl-CoA (R00742, EC 6.4.1.2). Catalysed by acetyl-CoA carboxylase, biotin carboxylase subunit: AWM73_04840; acetyl-CoA carboxylase carboxyl transferase subunit alpha: AWM73_04830; acetyl-CoA carboxylase carboxyl transferase subunit beta: AWM73_04835.
- Fumarate <=> (S)-Malate. (S)-Malate <=> Fumarate + H2O (R01082, EC 4.2.1.2). Catalysed by fumarate hydratase, class II: AWM73_08380.
- Acetoacetyl-CoA => Acetyl-CoA. 2 Acetyl-CoA <=> CoA + Acetoacetyl-CoA (R00238, EC 2.3.1.9). Catalysed by acetyl-CoA C-acetyltransferase: AWM73_04105.
- Pyruvate => Phosphoenolpyruvate. ATP + Pyruvate + Orthophosphate <=> AMP + Phosphoenolpyruvate + Diphosphate (R00206, EC 2.7.9.1). Catalysed by pyruvate, orthophosphate dikinase: AWM73_00255.
- Phosphoenolpyruvate => Oxaloacetate. Orthophosphate + Oxaloacetate <=> H2O + Phosphoenolpyruvate + CO2 (R00345, EC 4.1.1.31). Catalysed by phosphoenolpyruvate carboxylase: AWM73_08540.
- Pyruvate => Oxaloacetate. ATP + Pyruvate + HCO3- <=> ADP + Orthophosphate + Oxaloacetate (R00344, EC 6.4.1.1). Catalysed by pyruvate carboxylase: AWM73_02000.
- Formate + Tetrahydrofolate => 10-Formyltetrahydrofolate. Tetrahydrofolate + Formate + ATP <=> ADP + Orthophosphate + 10-Formyltetrahydrofolate (R00943, EC 6.3.4.3). Catalysed by formate--tetrahydrofolate ligase: AWM73_04285.
- 10-Formyltetrahydrofolate => 5,10-Methenyltetrahydrofolate. 5,10-Methenyltetrahydrofolate + H2O <=> 10-Formyltetrahydrofolate + H+ (R01655, EC 3.5.4.9). Catalysed by methylenetetrahydrofolate dehydrogenase (NADP+) / methenyltetrahydrofolate cyclohydrolase: AWM73_05495.
- 5,10-Methenyltetrahydrofolate => 5,10-Methylenetetrahydrofolate. 5,10-Methylenetetrahydrofolate + NADP+ <=> 5,10-Methenyltetrahydrofolate + NADPH (R01220, EC 1.5.1.5). Catalysed by methylenetetrahydrofolate dehydrogenase (NADP+) / methenyltetrahydrofolate cyclohydrolase: AWM73_05495.
- 5,10-Methylenetetrahydrofolate => 5-Methyltetrahydrofolate. 5-Methyltetrahydrofolate + NAD+ <=> 5,10-Methylenetetrahydrofolate + NADH + H+ (R07168, EC 1.5.1.54). Catalysed by methylenetetrahydrofolate reductase (NADH): AWM73_01230.

This pathway is Carbon fixation pathways in prokaryotes - Aerococcus urinae.
KEGG pathway aun00720
Class: Metabolism > Energy metabolism

## Modules complete in this genome
- Phosphate acetyltransferase-acetate kinase pathway, acetyl-CoA => acetate (M00579)
